EIF5A hypusination in Haloferax mediterranei ATCC 33500

Class: Protein modification. Proteins placed by automatic annotation (unreviewed entries).

Member: deoxyhypusine synthase (EC 2.5.1.46). Genes: dys (C439_00090, I3RA05)
  [eIF5A protein]-L-lysine + spermidine = [eIF5A protein]-deoxyhypusine + propane-1,3-diamine [RHEA:33299]
